Organism: Roseospira visakhapatnamensis. Proteins placed by automatic annotation (unreviewed entries).

Sub-pathway: L-glutamate 5-semialdehyde from L-glutamate
Step 1 of 2: glutamate 5-kinase (EC 2.7.2.11). Genes: proB (GGD89_001749, A0A7W6W9H1)
  L-glutamate + ATP = L-glutamyl 5-phosphate + ADP [RHEA:14877]
Step 2 of 2: glutamate-5-semialdehyde dehydrogenase (EC 1.2.1.41). Genes: proA (GGD89_001750, A0A7W6WA55)
  L-glutamate 5-semialdehyde + phosphate + NADP(+) = L-glutamyl 5-phosphate + NADPH + H(+) [RHEA:19541]

Sub-pathway: L-proline from L-glutamate 5-semialdehyde
Step 1 of 1: pyrroline-5-carboxylate reductase (EC 1.5.1.2). Genes: proC (GGD89_002562, A0A7W6RF52)
  L-proline + NAD(+) = (S)-1-pyrroline-5-carboxylate + NADH + 2 H(+) [RHEA:14105]
  L-proline + NADP(+) = (S)-1-pyrroline-5-carboxylate + NADPH + 2 H(+) [RHEA:14109]

Pathway: L-proline biosynthesis (amino-acid biosynthesis) in Roseospira visakhapatnamensis.
